Pathway: Pentose phosphate pathway - Ferruginibacter albus
KEGG pathway fei00030
Organism: Ferruginibacter albus (Prokaryotes > Bacteria > Bacteroidota > Ferruginibacter)
Genes are placed on KEGG's reference pathway by orthology. The organism may not use every step.
Class: Metabolism > Carbohydrate metabolism

## Pentose phosphate pathway (Pentose phosphate cycle) (module M00004, complete in this genome)
1. beta-D-Glucose 6-phosphate => D-Glucono-1,5-lactone 6-phosphate. beta-D-Glucose 6-phosphate + NADP+ <=> D-Glucono-1,5-lactone 6-phosphate + NADPH + H+ (R02736, EC 1.1.1.363, 1.1.1.49). Catalysed by glucose-6-phosphate 1-dehydrogenase: zwf (K9M53_00615). Alternatively: beta-D-Glucose 6-phosphate + NAD+ <=> D-Glucono-1,5-lactone 6-phosphate + NADH + H+ (R10907, EC 1.1.1.363). Catalysed by glucose-6-phosphate 1-dehydrogenase: zwf.
2. D-Glucono-1,5-lactone 6-phosphate => 6-Phospho-D-gluconate. D-Glucono-1,5-lactone 6-phosphate + H2O <=> 6-Phospho-D-gluconate (R02035, EC 3.1.1.31). Catalysed by 6-phosphogluconolactonase: pgl (K9M53_00610).
3. 6-Phospho-D-gluconate => D-Ribulose 5-phosphate. 6-Phospho-D-gluconate + NADP+ <=> D-Ribulose 5-phosphate + CO2 + NADPH + H+ (R01528, EC 1.1.1.44). Catalysed by 6-phosphogluconate dehydrogenase: gndA (K9M53_00620). Alternatively: 6-Phospho-D-gluconate + NAD+ <=> D-Ribulose 5-phosphate + CO2 + NADH + H+ (R10221, EC 1.1.1.343). Catalysed by 6-phosphogluconate dehydrogenase: gndA.
4. D-Ribulose 5-phosphate <=> D-Xylulose 5-phosphate (R01529, EC 5.1.3.1). Catalysed by ribulose-phosphate 3-epimerase: rpe (K9M53_04310).
5. From the product of step 3: D-Ribulose 5-phosphate <=> D-Ribose 5-phosphate. D-Ribose 5-phosphate <=> D-Ribulose 5-phosphate (R01056, EC 5.3.1.6). Catalysed by ribose 5-phosphate isomerase B: rpiB (K9M53_00630), rpiB (K9M53_15170).
6. D-Ribose 5-phosphate + D-Xylulose 5-phosphate <=> Sedoheptulose 7-phosphate + D-Glyceraldehyde 3-phosphate. Sedoheptulose 7-phosphate + D-Glyceraldehyde 3-phosphate <=> D-Ribose 5-phosphate + D-Xylulose 5-phosphate (R01641, EC 2.2.1.1). Catalysed by transketolase: K9M53_01375, K9M53_13120, K9M53_13125, K9M53_14620.
7. Sedoheptulose 7-phosphate + D-Glyceraldehyde 3-phosphate <=> D-Erythrose 4-phosphate + D-Fructose 6-phosphate (R08575, EC 2.2.1.2). Catalysed by transaldolase: fsa (K9M53_09350), K9M53_12220.
8. D-Erythrose 4-phosphate + D-Xylulose 5-phosphate <=> D-Fructose 6-phosphate + D-Glyceraldehyde 3-phosphate. D-Fructose 6-phosphate + D-Glyceraldehyde 3-phosphate <=> D-Erythrose 4-phosphate + D-Xylulose 5-phosphate (R01067, EC 2.2.1.1). Catalysed by transketolase: K9M53_01375, K9M53_13120, K9M53_13125, K9M53_14620.
9. D-Fructose 6-phosphate <=> alpha-D-Glucose 6-phosphate. alpha-D-Glucose 6-phosphate <=> D-Fructose 6-phosphate (R13199, EC 5.3.1.9). Catalysed by glucose-6-phosphate isomerase: pgi (K9M53_08990).
10. alpha-D-Glucose 6-phosphate <=> beta-D-Glucose 6-phosphate (R02739, EC 5.3.1.9). Catalysed by glucose-6-phosphate isomerase: pgi.

## Formaldehyde assimilation, ribulose monophosphate pathway (module M00345, partly present)
1. D-Ribulose 5-phosphate + Formaldehyde <=> D-arabino-Hex-3-ulose 6-phosphate. Reaction R05338. No gene is listed for this step.
2. D-arabino-Hex-3-ulose 6-phosphate <=> D-Fructose 6-phosphate. Reaction R05339. No gene is listed for this step.
3. D-Fructose 6-phosphate => D-Fructose 1,6-bisphosphate. ATP + D-Fructose 6-phosphate <=> ADP + D-Fructose 1,6-bisphosphate (R00756, EC 2.7.1.11). Catalysed by 6-phosphofructokinase 1: pfkA (K9M53_05585).
4. D-Fructose 1,6-bisphosphate <=> D-Glyceraldehyde 3-phosphate. D-Fructose 1,6-bisphosphate <=> Glycerone phosphate + D-Glyceraldehyde 3-phosphate (R01068, EC 4.1.2.13). Catalysed by fructose-bisphosphate aldolase, class II: fbaA (K9M53_06730).

## Further reactions
- 2-Dehydro-3-deoxy-6-phospho-D-gluconate <=> D-Glyceraldehyde 3-phosphate + Pyruvate (R05605, EC 4.1.2.14). Catalysed by 2-dehydro-3-deoxyphosphogluconate aldolase / (4S)-4-hydroxy-2-oxoglutarate aldolase: eda (K9M53_07350).
- D-Ribose 5-phosphate <=> 5-Phospho-alpha-D-ribose 1-diphosphate. ATP + D-Ribose 5-phosphate <=> AMP + 5-Phospho-alpha-D-ribose 1-diphosphate (R01049, EC 2.7.6.1). Catalysed by ribose-phosphate pyrophosphokinase: K9M53_02565.
- 2-Dehydro-3-deoxy-D-gluconate => 2-Dehydro-3-deoxy-6-phospho-D-gluconate. ATP + 2-Dehydro-3-deoxy-D-gluconate <=> ADP + 2-Dehydro-3-deoxy-6-phospho-D-gluconate (R01541, EC 2.7.1.45). Catalysed by 2-dehydro-3-deoxygluconokinase: K9M53_07345, K9M53_08375.
- D-Fructose 1,6-bisphosphate => D-Fructose 6-phosphate. D-Fructose 1,6-bisphosphate + H2O <=> D-Fructose 6-phosphate + Orthophosphate (R00762, EC 3.1.3.11). Catalysed by fructose-1,6-bisphosphatase I: fbp (K9M53_12355).
- alpha-D-Glucose 6-phosphate <=> beta-D-Fructose 6-phosphate (R02740, EC 5.3.1.9). Catalysed by glucose-6-phosphate isomerase: pgi.
- alpha-D-Ribose 1-phosphate <=> D-Ribose 5-phosphate (R01057, EC 5.4.2.2). Catalysed by phosphoglucomutase: K9M53_07020.
- beta-D-Glucose <=> D-Glucono-1,5-lactone. beta-D-Glucose + NAD+ <=> D-Glucono-1,5-lactone + NADH + H+ (R01520, EC 1.1.1.47). Catalysed by glucose 1-dehydrogenase: K9M53_00265.
- beta-D-Glucose <=> D-Glucono-1,5-lactone. beta-D-Glucose + NADP+ <=> D-Glucono-1,5-lactone + NADPH + H+ (R01521, EC 1.1.1.47). Catalysed by glucose 1-dehydrogenase: K9M53_00265.
- 2-Deoxy-D-ribose 5-phosphate <=> D-Glyceraldehyde 3-phosphate. 2-Deoxy-D-ribose 5-phosphate <=> D-Glyceraldehyde 3-phosphate + Acetaldehyde (R01066, EC 4.1.2.4). Catalysed by deoxyribose-phosphate aldolase: deoC (K9M53_03755).
- D-Glucose => D-Glucono-1,5-lactone. D-Glucose + Ubiquinone <=> D-Glucono-1,5-lactone + Ubiquinol (R06620, EC 1.1.5.2). Catalysed by quinoprotein glucose dehydrogenase: K9M53_03715.

## Modules complete in this genome
- Pentose phosphate pathway (Pentose phosphate cycle) (M00004)
- PRPP biosynthesis, ribose-5P => PRPP (M00005)
- Pentose phosphate pathway, oxidative phase, glucose-6P => ribulose-5P (M00006)
- Pentose phosphate pathway, non-oxidative phase, fructose-6P => ribose-5P (M00007)
- Galacturonate degradation, bacteria, galacturonate => pyruvate + glyceraldehyde-3P (M00631)
